One subsystem of phaeogem Ectocarpus subulatus, a genome-scale metabolic model of Ectocarpus subulatus: 6 reactions and 62 genes.

- 2-phospho-D-glycerate ⇌ phosphoenolpyruvate + H2O in the cytosol. phosphopyruvate hydratase, encoded by (EsuBft1364_5) or (EsuBft1187_5) or (EsuBft48_16) or (EsuBft1187_5 and EsuBft1364_4) or (EsuBft414_3) or (EsuBft414_5) or (EsuBft4159_2) or (EsuBft1187_6) or (EsuBft414_7) or (EsuBft414_6) or (EsuBft414_4) or (EsuBft693_2) or (EsuBft414_2).
- H+ + phosphoenolpyruvate + ADP → pyruvate + ATP in the cytosol. ATP:pyruvate O2-phosphotransferase, encoded by (EsuBft153_14) or (EsuBft662_2) or (EsuBft1972_7) or (EsuBft719_24) or (EsuBft153_15) or (EsuBft153_16) or (EsuBft153_14 and EsuBft153_15).
- 2-phospho-D-glycerate ⇌ 3-phospho-D-glycerate in the cytosol. phosphoglycerate mutase, encoded by (EsuBft34_24) or (EsuBft320_13) or (EsuBft815_5) or (EsuBft119_6) or (EsuBft1108_3) or (EsuBft274_6) or (EsuBft271_7) or (EsuBft1332_4) or (EsuBft865_2) or (EsuBft34_25) or (EsuBft80_16) or (EsuBft220_11) or (EsuBft274_7).
- 3-phospho-D-glycerate + ATP ⇌ 3-phospho-D-glyceroyl phosphate + ADP in the cytosol. ATP:3-phospho-D-glycerate 1-phosphotransferase, encoded by (EsuBft128_8) or (EsuBft298_12) or (EsuBft128_28) or (EsuBft985_5) or (EsuBft1529_5) or (EsuBft137_16) or (EsuBft128_30) or (EsuBft100_7) or (EsuBft128_28 and EsuBft128_29) or (EsuBft128_28 and EsuBft128_29 and EsuBft128_30) or (EsuBft37_30) or (EsuBft1327_3) or (EsuBft1327_3 and EsuBft100_7 and EsuBft151_2) or (EsuBft37_30 and EsuBft1529_5) or (EsuBft151_2) or (EsuBft37_31) or (EsuBft37_32) or (EsuBft37_34) or (EsuBft37_33) or (EsuBft1327_4).
- D-glyceraldehyde 3-phosphate + phosphate + NAD+ ⇌ H+ + 3-phospho-D-glyceroyl phosphate + NADH in the cytosol. D-Glyceraldehyde-3-phosphate:NAD+ oxidoreductase(phosphorylating), encoded by (EsuBft742_7) or (EsuBft142_6) or (EsuBft156_8) or (EsuBft633_6) or (EsuBft2191_3) or (EsuBft193_29) or (EsuBft633_8) or (EsuBft156_10) or (EsuBft156_9) or (EsuBft633_9) or (EsuBft633_7).
- D-glyceraldehyde 3-phosphate ⇌ glycerone phosphate in the cytosol. D-Glyceraldehyde-3-phosphate ketol-isomerase, encoded by (EsuBft156_8) or (EsuBft426_18) or (EsuBft1555_3) or (EsuBft37_30 and EsuBft1529_5) or (EsuBft1327_3 and EsuBft100_7 and EsuBft151_2) or (EsuBft156_10) or (EsuBft156_9).

Subsystem: glycerol degradation to butanol